L-threonine biosynthesis in Streptococcus periodonticum

Class: Amino-acid biosynthesis. Proteins placed by automatic annotation (unreviewed entries).

Sub-pathway: L-threonine from L-aspartate
Step 1 of 5: aspartate kinase (EC 2.7.2.4). Genes: EHW89_01370 (A0A3Q9EXQ2)
  L-aspartate + ATP = 4-phospho-L-aspartate + ADP [RHEA:23776]
Step 2 of 5: aspartate-semialdehyde dehydrogenase (EC 1.2.1.11). Genes: asd (EHW89_05095, A0A3S9MRS7)
  L-aspartate 4-semialdehyde + phosphate + NADP(+) = 4-phospho-L-aspartate + NADPH + H(+) [RHEA:24284]
Step 3 of 5: homoserine dehydrogenase (EC 1.1.1.3). Genes: EHW89_04960 (A0A3Q9EYK8)
  L-homoserine + NADP(+) = L-aspartate 4-semialdehyde + NADPH + H(+) [RHEA:15761]
Step 4 of 5: homoserine kinase (EC 2.7.1.39). Genes: thrB (EHW89_04955, A0A3Q9F3J5)
  L-homoserine + ATP = O-phospho-L-homoserine + ADP + H(+) [RHEA:13985]
